# Chlorocyclohexane and chlorobenzene degradation - Rathayibacter iranicus
KEGG pathway ria00361
Organism: Rathayibacter iranicus (Prokaryotes > Bacteria > Actinomycetota > Rathayibacter)
The steps and any description are KEGG's general ones. This genome's genes are matched to them by orthology.
Class: Metabolism > Xenobiotics biodegradation and metabolism

Reactions:
* 2,5-Dichloro-carboxymethylenebut-2-en-4-olide => 2,5-Dichloro-4-oxohex-2-enedioate. 2,5-Dichloro-carboxymethylenebut-2-en-4-olide + H2O <=> 2,5-Dichloro-4-oxohex-2-enedioate (R06835, EC 3.1.1.45). Catalysed by carboxymethylenebutenolidase: C7V51_15520.
* cis-2-Chloro-4-carboxymethylenebut-2-en-1,4-olide => 2-Chloromaleylacetate. cis-2-Chloro-4-carboxymethylenebut-2-en-1,4-olide + H2O <=> 2-Chloromaleylacetate (R05511, EC 3.1.1.45). Catalysed by carboxymethylenebutenolidase: C7V51_15520.
* trans-4-Carboxymethylenebut-2-en-4-olide => 2-Maleylacetate. trans-4-Carboxymethylenebut-2-en-4-olide + H2O <=> 2-Maleylacetate (R06838, EC 3.1.1.45). Catalysed by carboxymethylenebutenolidase: C7V51_15520.
* cis-4-Carboxymethylenebut-2-en-4-olide => 2-Maleylacetate. cis-4-Carboxymethylenebut-2-en-4-olide + H2O <=> 2-Maleylacetate (R03893, EC 3.1.1.45). Catalysed by carboxymethylenebutenolidase: C7V51_15520.
* Protoanemonin => cis-Acetylacrylate. Protoanemonin + H2O <=> cis-Acetylacrylate (R05510, EC 3.1.1.45). Catalysed by carboxymethylenebutenolidase: C7V51_15520.
* 4-Chlorocatechol => 5-Chloro-2-hydroxymuconic semialdehyde. 4-Chlorocatechol + Oxygen <=> 5-Chloro-2-hydroxymuconic semialdehyde (R05406, EC 1.13.11.2). Catalysed by catechol 2,3-dioxygenase: C7V51_13410.
* 2,3,5-Trichlorodienelactone => 2,3,5-Trichloromaleylacetate. 2,3,5-Trichlorodienelactone + H2O <=> 2,3,5-Trichloromaleylacetate (R09136, EC 3.1.1.45). Catalysed by carboxymethylenebutenolidase: C7V51_15520.
